Organism: Brevibacillus centrosporus. Proteins placed by automatic annotation (unreviewed entries).

Member: anhydro-N-acetylmuramic acid kinase (EC 2.7.1.170). Genes: anmK (SAMN05518846_10150, A0A1I3KPA6)
  1,6-anhydro-N-acetyl-beta-muramate + ATP + H2O = N-acetyl-D-muramate 6-phosphate + ADP + H(+) [RHEA:24952]

Pathway: peptidoglycan recycling (cell wall biogenesis) in Brevibacillus centrosporus.
